Glycosaminoglycan biosynthesis - heparan sulfate / heparin - Seriola dumerili (greater amberjack)
KEGG pathway sdu00534
Organism: Seriola dumerili (greater amberjack) (Eukaryotes > Animals > Fishes > other Teleostei)
Projected from a reference pathway through KEGG orthologs, so not all of it need apply to this organism.
Class: Metabolism > Glycan biosynthesis and metabolism

Heparan sulfate (HS) and heparin (Hep) are glycosaminoglycans with repeating disaccharide units that consist of alternating residues of alpha-D-glucosamine (GlcN) and uronic acid, the latter being either beta-D-glucuronic acid (GlcA) or alpha-L-iduronic acid (IdoA). In these sugar residues, sulfation modification may be performed at various positions. Structural studies show that Hep possesses a higher degree of sulfation than HS. The biosynthesis of HS/Hep occurs with the addition of the first GlcNAc residue by EXTL3 glycosyltransferase after completion of tetrasaccharide linkage region attached to serine residue of a core protein. The chain polymeraization is then catalyzed by EXT1 and EXT2 transferases. As the chain polymerizes, HS/Hep undergoes a series of modification reactions including N-deacetylation, N-sulfation, epimerization, and subsequently O-sulfation. As final products of biosynthesis, HS is present in the form of hepran sulfate proteoglycan (HSPG) whereas Hep exists as a sugar chain without a core protein. The proteoglycan families with HS, as well as CS (chondroitin sulfate), DS (dermatan sulfate), and KS (keratan sulfate), are composed of two main types depending on the subcellular locations: cell membrane and extracellular matrix. HS/Hep has been shown to bind to a variety of molecules, such as growth factors, chemokines, morphogens, and extracellular matrix components.

## Glycosaminoglycan biosynthesis, linkage tetrasaccharide (module M00057, complete in this genome)
1. [Protein]-L-serine => (Xyl)1 (Ser)1. UDP-D-xylose + [Protein]-L-serine <=> UDP + G00154 (R05925, EC 2.4.2.26). Catalysed by protein xylosyltransferase: 111223695, xylt1 (111229267), xylt2 (111230276).
2. (Xyl)1 (Ser)1 => (Gal)1 (Xyl)1 (Ser)1. UDP-D-galactose + G00154 <=> UDP + G00155 (R05926, EC 2.4.1.133). Catalysed by xylosylprotein 4-beta-galactosyltransferase: b4galt7 (111235918).
3. (Gal)1 (Xyl)1 (Ser)1 => (Gal)2 (Xyl)1 (Ser)1. UDP-D-galactose + G00155 <=> UDP + G00156 (R05927, EC 2.4.1.134). Catalysed by galactosylxylosylprotein 3-beta-galactosyltransferase: b3galt6 (111221818).
4. (Gal)2 (Xyl)1 (Ser)1 => (Gal)2 (GlcA)1 (Xyl)1 (Ser)1. UDP-D-glucuronate + G00156 <=> UDP + G00157 (R05928, EC 2.4.1.135). Catalysed by galactosylgalactosylxylosylprotein 3-beta-glucuronosyltransferase 3: b3gat3 (111231304).

## Glycosaminoglycan biosynthesis, heparan sulfate backbone (module M00059, complete in this genome)
1. (Gal)2 (GlcA)1 (Xyl)1 (Ser)1 => (Gal)2 (GlcA)1 (GlcNAc)1 (Xyl)1 (Ser)1. UDP-N-acetyl-D-glucosamine + G00157 <=> UDP + G00162 (R05930, EC 2.4.1.223). Catalysed by alpha-1,4-N-acetylglucosaminyltransferase EXTL2: extl2 (111229104); alpha-1,4-N-acetylglucosaminyltransferase EXTL3: extl3 (111236334).
2. (Gal)2 (GlcA)1 (GlcNAc)1 (Xyl)1 (Ser)1 => (Gal)2 (GlcA)2 (GlcNAc)1 (Xyl)1 (Ser)1. UDP-D-glucuronate + G00162 <=> UDP + G00163 (R05935, EC 2.4.1.225). Catalysed by glucuronyl/N-acetylglucosaminyl transferase EXT1: ext1b (111222995), ext1c (111223271), 111227735, 111237872; glucuronyl/N-acetylglucosaminyl transferase EXT2: ext2 (111238419).
3. (Gal)2 (GlcA)2 (GlcNAc)1 (Xyl)1 (Ser)1 => (Gal)2 (GlcA)2 (GlcNAc)2 (Xyl)1 (Ser)1. UDP-N-acetyl-D-glucosamine + G00163 <=> UDP + G00164 (R05936, EC 2.4.1.224). Catalysed by alpha-1,4-N-acetylglucosaminyltransferase EXTL3: extl3.

## Further reactions
G00164 + UDP-D-glucuronate <=> G00165 + UDP (R10138, EC 2.4.1.225). Catalysed by glucuronyl/N-acetylglucosaminyl transferase EXT1: ext1b, ext1c, 111227735, 111237872; glucuronyl/N-acetylglucosaminyl transferase EXT2: ext2.
G00165 + UDP-N-acetyl-D-glucosamine <=> G13062 + UDP (R10139, EC 2.4.1.224). Catalysed by glucuronyl/N-acetylglucosaminyl transferase EXT1: ext1b, ext1c, 111227735, 111237872; glucuronyl/N-acetylglucosaminyl transferase EXT2: ext2.

## Other genes on the map
hs3st1l1 (111220657): heparan sulfate glucosamine 3-O-sulfotransferase 1-like [K01024; EC 2.8.2.23]
hs3st1l2 (111227346): heparan sulfate glucosamine 3-O-sulfotransferase 1-like [K01024; EC 2.8.2.23]
hs3st1 (111232616): heparan sulfate glucosamine 3-O-sulfotransferase 1 [K01024; EC 2.8.2.23]
glceb (111223714): D-glucuronyl C5-epimerase [K01793; EC 5.1.3.17]
hs2st1a (111228831): heparan sulfate 2-O-sulfotransferase HS2ST1 [K02513; EC 2.8.2.-]
hs2st1b (111232042): heparan sulfate 2-O-sulfotransferase HS2ST1 [K02513; EC 2.8.2.-]
hs6st1a (111225638): heparan sulfate 6-O-sulfotransferase HS6ST1 [K02514; EC 2.8.2.-]
ndst1a (111226462): bifunctional heparan sulfate N-deacetylase/N-sulfotransferase 1 [K02576; EC 3.5.1.-, 2.8.2.8]
ndst2a (111239216): bifunctional heparan sulfate N-deacetylase/N-sulfotransferase 2 [K02577; EC 3.5.1.-, 2.8.2.8]
ndst3 (111231419): bifunctional heparan sulfate N-deacetylase/N-sulfotransferase 4-like [K02579; EC 3.5.1.-, 2.8.2.8]
hs3st2 (111217673): heparan sulfate glucosamine 3-O-sulfotransferase 2-like [K07808; EC 2.8.2.29]
111220268: heparan sulfate glucosamine 3-O-sulfotransferase 2-like [K07808; EC 2.8.2.29]
hs3st3l (111219672): heparan sulfate glucosamine 3-O-sulfotransferase 6-like [K07809; EC 2.8.2.30]
hs3st3b1b (111220095): heparan sulfate glucosamine 3-O-sulfotransferase 3B1-like [K07809; EC 2.8.2.30]
111220296: heparan sulfate glucosamine 3-O-sulfotransferase 3A1-like [K07809; EC 2.8.2.30]
hs3st3b1a (111227066): heparan sulfate glucosamine 3-O-sulfotransferase 3B1-like [K07809; EC 2.8.2.30]
hs6st2 (111232639): heparan sulfate 6-O-sulfotransferase HS6ST2 [K08102; EC 2.8.2.-]
hs6st3b (111218896): heparan sulfate 6-O-sulfotransferase HS6ST3 [K08103; EC 2.8.2.-]
111222661: heparan sulfate 6-O-sulfotransferase HS6ST3 [K08103; EC 2.8.2.-]
hs3st5 (111240260): heparan sulfate glucosamine 3-O-sulfotransferase 5 [K08104; EC 2.8.2.23]

## Modules complete in this genome
Glycosaminoglycan biosynthesis, linkage tetrasaccharide (M00057)
Glycosaminoglycan biosynthesis, heparan sulfate backbone (M00059)
